# Phosphotransferase system (PTS) - Lactobacillus johnsonii DPC 6026
KEGG pathway ljh02060
Organism: Lactobacillus johnsonii DPC 6026 (Prokaryotes > Bacteria > Bacilli > Lactobacillus)
The steps and any description are KEGG's general ones. This genome's genes are matched to them by orthology.
Class: Environmental Information Processing > Membrane transport

The phosphoenolpyruvate (PEP)-dependent phosphotransferase system (PTS) is a major mechanism used by bacteria for uptake of carbohydrates, particularly hexoses, hexitols, and disaccharides, where the source of energy is from PEP. The PTS consists of two general components, enzyme I (EI) and histidine phosphocarrier protein (HPr), and of membrane-bound sugar specific permeases (enzymes II). Each enzyme II (EII) complex consists of one or two hydrophobic integral membrane domains (domains C and D) and two hydrophilic domains (domains A and B). EII complexes may exist as distinct proteins or as a single multidomain protein. The PTS catalyzes the uptake of carbohydrates and their conversion into their respective phosphoesters during transport. There are four successive phosphoryl transfers in the PTS. Initial autophosphorylation of EI, using PEP as a substrate, is followed by transfer of the phosphoryl group from EI to HPr. EIIA catalyzes the self-phosphoryl transfer from HPr after which the phosphoryl group is transferred to histidine or cysteine residues of EIIB. The sugar is transported through the membrane-bound EIIC and is phosphorylated by the appropriate sugar-specific EIIB.

[Interactions and regulation (reference wiring, genes placed by orthology)]
* LJP_1336c [ptsI] activates LJP_1337c [ptsH] by phosphorylation.
* LJP_1337c [ptsH] activates the complex of LJP_1568c [crr] + LJP_1597 [ptsG], LJP_1568c [crr], LJP_1694c [scrA]/LJP_1753c [scrA], LJP_0562 [bglF]/LJP_1666c [bglF], the complex of LJP_0190 [celB] group (LJP_0190 [celB], LJP_0198c [celB], LJP_0441 [celB], LJP_0622 [celB], LJP_1714c [celB]) + LJP_0197c [celA]/LJP_0443 [celA] + LJP_0195c [celC], the complex of LJP_0127 [manZ]/LJP_1578c [manZ]/LJP_1708c [manZ] + LJP_0126 [manY] group (LJP_0126 [manY], LJP_1396c [manY], LJP_1579c [manY], LJP_1709c [manY]) + LJP_0128 [manXa]/LJP_1580c [manX]/LJP_1710c [manX], LJP_1398c [agaF], LJP_1324c [srlB], the complex of LJP_1757c [gatB] + LJP_1738 [gatC]/LJP_1756c [gatC] + LJP_1758c [gatA] and LJP_0131 [gatA] by phosphorylation.
* The complex of LJP_1568c [crr] + LJP_1597 [ptsG] is linked to D-Glucose 6-phosphate (relation type not given).
* The complex of LJP_0127 [manZ]/LJP_1578c [manZ]/LJP_1708c [manZ] + LJP_0126 [manY] group + LJP_0128 [manXa]/LJP_1580c [manX]/LJP_1710c [manX] is linked to D-Mannose 6-phosphate (relation type not given).
* LJP_1568c [crr] is linked to Maltose 6'-phosphate/D-Glucose 6-phosphate (relation type not given).
* LJP_0562 [bglF]/LJP_1666c [bglF] is linked to Arbutin 6-phosphate/Salicin 6-phosphate (relation type not given).
* LJP_1694c [scrA]/LJP_1753c [scrA] is linked to Sucrose 6-phosphate (relation type not given).
* LJP_1568c [crr] is linked to Arbutin 6-phosphate/Salicin 6-phosphate/6-Phospho-beta-D-glucosyl-(1,4)-D-glucose (relation type not given).
* LJP_1398c [agaF] is linked to D-Galactosamine 6-phosphate (relation type not given).
* LJP_1398c [agaF] is linked to N-Acetyl-D-galactosamine 6-phosphate (relation type not given).
* LJP_1568c [crr] is linked to N-Acetylmuramic acid 6-phosphate (relation type not given).
* LJP_1568c [crr] is linked to alpha,alpha'-Trehalose 6-phosphate (relation type not given).
* The complex of LJP_1757c [gatB] + LJP_1738 [gatC]/LJP_1756c [gatC] + LJP_1758c [gatA] is linked to Galactitol 1-phosphate (relation type not given).
* LJP_1324c [srlB] is linked to Sorbitol 6-phosphate (relation type not given).
* LJP_0131 [gatA] is linked to D-Galactose 6-phosphate (relation type not given).
* The complex of LJP_0190 [celB] group + LJP_0197c [celA]/LJP_0443 [celA] + LJP_0195c [celC] is linked to N,N'-Diacetylchitobiose 6'-phosphate/6-Phospho-beta-D-glucosyl-(1,4)-D-glucose (relation type not given).
* LJP_1337c [ptsH] activates LJP_1636c [fruA] by phosphorylation.
* D-Glucose is linked to the complex of LJP_1568c [crr] + LJP_1597 [ptsG] (relation type not given).
* D-Mannose is linked to the complex of LJP_0127 [manZ]/LJP_1578c [manZ]/LJP_1708c [manZ] + LJP_0126 [manY] group + LJP_0128 [manXa]/LJP_1580c [manX]/LJP_1710c [manX] (relation type not given).
* LJP_0163 [fruK]/LJP_1637c [fruK] is linked to beta-D-Fructose 1,6-bisphosphate (relation type not given).
* Maltose/D-Glucose is linked to LJP_1568c [crr] (relation type not given).
* Sucrose is linked to LJP_1694c [scrA]/LJP_1753c [scrA] (relation type not given).
* Arbutin/Salicin is linked to LJP_0562 [bglF]/LJP_1666c [bglF] (relation type not given).
* Arbutin/Salicin/Cellobiose is linked to LJP_1568c [crr] (relation type not given).
* N-Acetyl-D-galactosamine is linked to LJP_1398c [agaF] (relation type not given).
* D-Galactosamine is linked to LJP_1398c [agaF] (relation type not given).
* alpha,alpha-Trehalose is linked to LJP_1568c [crr] (relation type not given).
* N-Acetylmuramate is linked to LJP_1568c [crr] (relation type not given).
* D-Sorbitol is linked to LJP_1324c [srlB] (relation type not given).
* Galactitol is linked to the complex of LJP_1757c [gatB] + LJP_1738 [gatC]/LJP_1756c [gatC] + LJP_1758c [gatA] (relation type not given).
* D-Galactose is linked to LJP_0131 [gatA] (relation type not given).
* Cellobiose/Chitobiose is linked to the complex of LJP_0190 [celB] group + LJP_0197c [celA]/LJP_0443 [celA] + LJP_0195c [celC] (relation type not given).

[Genes]
* LJP_0126: phosphoenolpyruvate-dependent sugar phosphotransferase system EIIC, probable mannose specific [K02795]
* LJP_0127: phosphoenolpyruvate-dependent sugar phosphotransferase system EIID, probable mannose specific [K02796]
* LJP_0128: phosphoenolpyruvate-dependent sugar phosphotransferase system EIIA, probable mannose specific [K02793; EC 2.7.1.191]
* LJP_0131: phosphoenolpyruvate-dependent sugar phosphotransferase system EIIA, probable galactitol [K20112; EC 2.7.1.204]
* LJP_0163: Tagatose-6-phosphate kinase [K00882; EC 2.7.1.56]
* LJP_0190: phosphoenolpyruvate-dependent sugar phosphotransferase system EIIC, probable cellobiose specific [K02761]
* LJP_0195c: phosphoenolpyruvate-dependent sugar phosphotransferase system EIIA, probable cellobiose specific [K02759; EC 2.7.1.196, 2.7.1.205]
* LJP_0197c: phosphoenolpyruvate-dependent sugar phosphotransferase system EIIB, probable cellobiose specific [K02760; EC 2.7.1.196, 2.7.1.205]
* LJP_0198c: phosphoenolpyruvate-dependent sugar phosphotransferase system EIIC, probable cellobiose specific [K02761]
* LJP_0441: PTS system, cellobiose-specific IIC component [K02761]
* LJP_0443: PTS system, cellobiose-specific IIB component [K02760; EC 2.7.1.196, 2.7.1.205]
* LJP_0562: phosphoenolpyruvate-dependent sugar phosphotransferase system EIIABC, probable trhalose specific [K02757; EC 2.7.1.-]
* LJP_0622: phosphoenolpyruvate-dependent sugar phosphotransferase system EIIC, probable cellobiose specific [K02761]
* LJP_1324c: hypothetical protein [K02781; EC 2.7.1.198]
* LJP_1336c: phosphoenolpyruvate-protein phosphotransferase [K08483; EC 2.7.3.9]
* LJP_1337c: phosphocarrier protein HPr [K02784]
* LJP_1396c: phosphoenolpyruvate-dependent sugar phosphotransferase system EIIC, probable mannose specific [K02795]
* LJP_1398c: phosphoenolpyruvate-dependent sugar phosphotransferase system EIIA, probable mannose specific [K02744; EC 2.7.1.-]
* LJP_1568c: phosphoenolpyruvate-dependent sugar phosphotransferase system EIIA, probable glucose specific [K02777; EC 2.7.1.-]
* LJP_1571c: phosphoenolpyruvate-dependent sugar phosphotransferase system EIIBC, probable arbutin specific [K02750; EC 2.7.1.208, 2.7.1.-]
* LJP_1578c: phosphoenolpyruvate-dependent sugar phosphotransferase system EIID, probable N-acetylgalactosamine specific [K02796]
* LJP_1579c: phosphoenolpyruvate-dependent sugar phosphotransferase system EIIC, probable N-acetylgalactosamine specific [K02795]
* LJP_1580c: phosphoenolpyruvate-dependent sugar phosphotransferase system EIIAB, probable mannose specific [K02794; EC 2.7.1.191]
* LJP_1597: phosphoenolpyruvate-dependent sugar phosphotransferase system EIIABC, glucose specific [K02779; EC 2.7.1.199]
* LJP_1636c: phosphoenolpyruvate-dependent sugar phosphotransferase system EIIABC, probable fructose specific [K02770; EC 2.7.1.202]
* LJP_1637c: fructose-1-phosphate kinase [K00882; EC 2.7.1.56]
* LJP_1666c: phosphoenolpyruvate-dependent sugar phosphotransferase system EIIABC, probable beta-glucosides specific [K02757; EC 2.7.1.-]
* LJP_1694c: phosphoenolpyruvate-dependent sugar phosphotransferase system EIIABC, sucrose specific [K02810; EC 2.7.1.211]
* LJP_1708c: phosphoenolpyruvate-dependent sugar phosphotransferase system EIID probable mannose specific [K02796]
* LJP_1709c: phosphoenolpyruvate-dependent sugar phosphotransferase system EIIC, probable mannose specific [K02795]
* LJP_1710c: phosphoenolpyruvate-dependent sugar phosphotransferase system EIIAB, probable mannose specific [K02794; EC 2.7.1.191]
* LJP_1714c: phosphoenolpyruvate-dependent sugar phosphotransferase system EIIC, probable cellobiose specific [K02761]
* LJP_1738: phosphoenolpyruvate-dependent sugar phosphotransferase system EIIC, probable galactitol specific [K02775]
* LJP_1753c: phosphoenolpyruvate-dependent sugar phosphotransferase system EIIABC, probable beta-glucoside specific [K02810; EC 2.7.1.211]
* LJP_1756c: PTS system, galactitol-specific IIC component [K02775]
* LJP_1757c: PTS system galactitol-specific enzyme IIB component [K02774; EC 2.7.1.200]
* LJP_1758c: PTS system, galactitol-specific IIA component [K02773; EC 2.7.1.200]

[Compounds on the reference map, across all species]
Pyruvate; D-Glucose; Ascorbate; Phosphoenolpyruvate; Sucrose; D-Glucose 6-phosphate; D-Fructose; D-Galactose; N-Acetyl-D-glucosamine; D-Mannose; Cellobiose; Maltose; Lactose; D-Mannose 6-phosphate; D-Glucosamine; D-Glucosamine 6-phosphate; D-Fructose 1,6-bisphosphate; N-Acetyl-D-glucosamine 6-phosphate; Mannitol; D-Mannitol 1-phosphate; alpha,alpha'-Trehalose 6-phosphate; Nitrogen; D-Sorbitol; alpha,alpha-Trehalose; D-Fructose 1-phosphate; Sorbitol 6-phosphate; D-Galactose 6-phosphate; N-Acetyl-D-galactosamine; Salicin; Sorbose; Chitobiose; Galactitol; D-Glucoside; D-Galactosamine; N-Acetylmuramate; Sorbose 1-phosphate; Maltose 6'-phosphate; 2-Amino-2-deoxy-D-gluconate; 6-Phospho-beta-D-glucosyl-(1,4)-D-glucose; Lactose 6'-phosphate; Arbutin; Arbutin 6-phosphate; Salicin 6-phosphate; Galactitol 1-phosphate; N-Acetyl-D-galactosamine 6-phosphate; D-Galactosamine 6-phosphate; 2-O-(alpha-D-Mannosyl)-D-glycerate; L-Ascorbate 6-phosphate; Fructoselysine; Fructoselysine 6-phosphate; Sucrose 6-phosphate; N-Acetylmuramic acid 6-phosphate; 2-O-(6-Phospho-alpha-mannosyl)-D-glycerate; D-Glucosaminate-6-phosphate; Glucoselysine; Glucoselysine-6-phosphate; N,N'-Diacetylchitobiose 6'-phosphate

[Related pathways]
* Fructose and mannose metabolism
